Organism: Pedobacter ginsenosidimutans. Proteins placed by automatic annotation (unreviewed entries).

Member: lipid IVA 3-deoxy-D-manno-octulosonic acid transferase (EC 2.4.99.12). Genes: ASU31_04060 (A0A0T5VTL1)
  lipid IVA (E. coli) + CMP-3-deoxy-beta-D-manno-octulosonate = alpha-Kdo-(2->6)-lipid IVA (E. coli) + CMP + H(+) [RHEA:28066]

Pathway: LPS core biosynthesis (bacterial outer membrane biogenesis) in Pedobacter ginsenosidimutans.
